Organism: Aphanizomenon flos-aquae DEX188, genome GCA_017346855.1 (Cyanobacteriota); 1 of 1 orthologous groups of one pathway present.

- Eda, 2-keto-3-deoxy-6-phosphogluconate aldolase (COG0800; EC 4.1.2.14): HEQ12_16890 (QSV68416.1, 210 aa)

Pathway or system: Entner-Doudoroff pathway.
